ADP-L-glycero-beta-D-manno-heptose biosynthesis in Pseudoalteromonas luteoviolacea DSM 6061

Class: Nucleotide-sugar biosynthesis. Proteins placed by automatic annotation (unreviewed entries).

Sub-pathway: ADP-L-glycero-beta-D-manno-heptose from D-glycero-beta-D-manno-heptose 7-phosphate
Step 3 of 4: D-glycero-beta-D-manno-heptose 1-phosphate adenylyltransferase (EC 2.7.7.70); D-glycero-beta-D-manno-heptose-7-phosphate kinase (EC 2.7.1.167). Genes: hldE (N475_07170, A0A167BN20)
  D-glycero-beta-D-manno-heptose 1-phosphate + ATP + H(+) = ADP-D-glycero-beta-D-manno-heptose + diphosphate [RHEA:27465]
  D-glycero-beta-D-manno-heptose 7-phosphate + ATP = D-glycero-beta-D-manno-heptose 1,7-bisphosphate + ADP + H(+) [RHEA:27473]
